Protein lipoylation via exogenous pathway in Madurella mycetomatis

Class: Protein modification. Proteins placed by automatic annotation (unreviewed entries).

Other members. Genes: MMYC01_208337 (A0A175VVF7)
